RNA processing > RNA modification > mRNA methylation > adenosine N6-methylation > E3 ubiquitin ligase (HAKAI)
Marchantia polymorpha, MapMan bin assignment (PLAZA 5.0)

Identifier: 16.5.8.1.2
Parent bin: RNA processing > RNA modification > mRNA methylation > adenosine N6-methylation

Genes assigned to this bin (1):
- Mapoly0068s0057
